Organism: Spirodela polyrhiza
Source: MapMan bin assignment (MapMan store resource 545)

Genes assigned to this bin (1):
- spipo17g0017700

MapMan bin: Lipid metabolism > glycerolipid metabolism > phosphatidylcholine biosynthesis > acyl-CoA:lysophosphatidylcholine acyltransferase
Identifier: 5.2.5.6
Parent bin: Lipid metabolism > glycerolipid metabolism > phosphatidylcholine biosynthesis
